# Vang07g07250 targets (part 2 of 2)

Organism: Vigna angularis
Source: PlantRegMap
Method: promoter scan with the factor's binding motif, no further support

Genes with the motif in their promoter, continued:
Vang03g11500 Vang03g11690 Vang03g12020 Vang03g12080 Vang03g12210 Vang03g12430 Vang03g12470 Vang03g12680 Vang03g12690 Vang03g12760 Vang03g12830 Vang03g12910 Vang03g13020 Vang03g13050 Vang03g13120 Vang03g13200 Vang03g13320 Vang03g13500 Vang03g13600 Vang03g13670 Vang03g13880 Vang03g13920 Vang03g14130 Vang03g14300 Vang03g14320
Vang03g14350 Vang03g14400 Vang03g14430 Vang03g14470 Vang03g14650 Vang03g14760 Vang03g14990 Vang03g15020 Vang03g15060 Vang03g15700 Vang03g15770 Vang03g15780 Vang03g15800 Vang03g15810 Vang03g15840 Vang03g15850 Vang03g15910 Vang03g16200 Vang03g16660 Vang03g16850 Vang03g17140 Vang03g17270 Vang03g17360 Vang03g17400 Vang03g17590
Vang03g17700 Vang03g17870 Vang03g17950 Vang03g18230 Vang0402s00040 Vang0402s00100 Vang0402s00130 Vang0407s00090 Vang0407s00180 Vang0408s00090 Vang0410s00020 Vang0411s00070 Vang0411s00100 Vang0412s00080 Vang0419s00180 Vang0429s00020 Vang0429s00040 Vang0429s00060 Vang0429s00110 Vang0438s00030 Vang0439s00060 Vang0439s00070 Vang0439s00090 Vang0439s00110 Vang0441s00020
Vang0444s00100 Vang0444s00110 Vang0447s00020 Vang0449s00070 Vang0450s00030 Vang0452s00130 Vang0454s00060 Vang0454s00100 Vang0459s00140 Vang0460s00060 Vang0461s00050 Vang0461s00090 Vang0463s00040 Vang0470s00080 Vang0470s00110 Vang0471s00100 Vang0472s00070 Vang0477s00070 Vang0477s00080 Vang0489s00050 Vang0489s00060 Vang0489s00100 Vang0496s00030 Vang0496s00070 Vang0496s00100
Vang0496s00140 Vang0497s00090 Vang04g00110 Vang04g00380 Vang04g00610 Vang04g00670 Vang04g00810 Vang04g01060 Vang04g01540 Vang04g02310 Vang04g02640 Vang04g02650 Vang04g02670 Vang04g03130 Vang04g03320 Vang04g03330 Vang04g03460 Vang04g03480 Vang04g03550 Vang04g03620 Vang04g03860 Vang04g03890 Vang04g04070 Vang04g04200 Vang04g04290
Vang04g04420 Vang04g04460 Vang04g04700 Vang04g04740 Vang04g04770 Vang04g04900 Vang04g05070 Vang04g05120 Vang04g05140 Vang04g05190 Vang04g05260 Vang04g05350 Vang04g05390 Vang04g05710 Vang04g05720 Vang04g05810 Vang04g05950 Vang04g06080 Vang04g06190 Vang04g06250 Vang04g06310 Vang04g06640 Vang04g06860 Vang04g06910 Vang04g07260
Vang04g07320 Vang04g07420 Vang04g07500 Vang04g07860 Vang04g08020 Vang04g08040 Vang04g08120 Vang04g08180 Vang04g08190 Vang04g08230 Vang04g08240 Vang04g08270 Vang04g08350 Vang04g08420 Vang04g08480 Vang04g08570 Vang04g08610 Vang04g08690 Vang04g08800 Vang04g08850 Vang04g08860 Vang04g08960 Vang04g09130 Vang04g09250 Vang04g09270
Vang04g09360 Vang04g09420 Vang04g09440 Vang04g09520 Vang04g09550 Vang04g09600 Vang04g09820 Vang04g09940 Vang04g10110 Vang04g10260 Vang04g10300 Vang04g10360 Vang04g10380 Vang04g10450 Vang04g10700 Vang04g10830 Vang04g10950 Vang04g11010 Vang04g11120 Vang04g11350 Vang04g11360 Vang04g11530 Vang04g11550 Vang04g11720 Vang04g11740
Vang04g11780 Vang04g12210 Vang04g12270 Vang04g12350 Vang04g12490 Vang04g12530 Vang04g12620 Vang04g12660 Vang04g12930 Vang04g12950 Vang04g12960 Vang04g13010 Vang04g13090 Vang04g13190 Vang04g13330 Vang04g13370 Vang04g13380 Vang04g13570 Vang04g13600 Vang04g13650 Vang04g13780 Vang04g13970 Vang04g14040 Vang04g14480 Vang04g14500
Vang04g14980 Vang04g15430 Vang04g15540 Vang04g15590 Vang04g15600 Vang04g15820 Vang04g15850 Vang04g16030 Vang04g16130 Vang04g16150 Vang04g16290 Vang04g16340 Vang04g16490 Vang04g16510 Vang04g16630 Vang04g16650 Vang04g16730 Vang04g16780 Vang04g16830 Vang04g16840 Vang04g16860 Vang04g16930 Vang04g16980 Vang04g17000 Vang04g17080
Vang04g17160 Vang04g17170 Vang04g17330 Vang04g17370 Vang04g17460 Vang04g17490 Vang04g17530 Vang04g17670 Vang04g17680 Vang04g17920 Vang04g17940 Vang0502s00010 Vang0502s00040 Vang0505s00110 Vang0505s00160 Vang0509s00090 Vang0520s00010 Vang0520s00030 Vang0524s00010 Vang0531s00100 Vang0533s00060 Vang0535s00030 Vang0535s00120 Vang0538s00080 Vang0543s00040
Vang0543s00090 Vang0548s00010 Vang0548s00020 Vang0549s00060 Vang0551s00100 Vang0556s00030 Vang0556s00100 Vang0560s00050 Vang0564s00050 Vang0565s00020 Vang0567s00070 Vang0568s00040 Vang0569s00070 Vang0570s00090 Vang0570s00110 Vang0571s00050 Vang0571s00060 Vang0575s00060 Vang0577s00020 Vang0577s00030 Vang0578s00050 Vang0578s00070 Vang0578s00100 Vang0578s00130 Vang0581s00040
Vang0586s00020 Vang0588s00010 Vang0597s00060 Vang05g00170 Vang05g00180 Vang05g00360 Vang05g00370 Vang05g00430 Vang05g00750 Vang05g00780 Vang05g00790 Vang05g00800 Vang05g00890 Vang05g00950 Vang05g00970 Vang05g01100 Vang05g01130 Vang05g01270 Vang05g01350 Vang05g01400 Vang05g01410 Vang05g01430 Vang05g01450 Vang05g01460 Vang05g01680
Vang05g01730 Vang05g01810 Vang05g01850 Vang05g01890 Vang05g01940 Vang05g02100 Vang05g02160 Vang05g02180 Vang05g02220 Vang05g02630 Vang05g02760 Vang05g03040 Vang05g03070 Vang05g03080 Vang05g03140 Vang05g03630 Vang05g03760 Vang05g03850 Vang05g04010 Vang05g04100 Vang05g04540 Vang05g04550 Vang05g04590 Vang05g04610 Vang05g04640
Vang05g04660 Vang05g04710 Vang05g04770 Vang05g04810 Vang05g05050 Vang05g05270 Vang05g05280 Vang05g05460 Vang05g05470 Vang05g05620 Vang05g05690 Vang05g05950 Vang05g06040 Vang05g06100 Vang05g06120 Vang05g06240 Vang05g06350 Vang05g06440 Vang05g06480 Vang05g06670 Vang05g06690 Vang05g07070 Vang05g07420 Vang05g07430 Vang05g07530
Vang05g07630 Vang05g07680 Vang05g07860 Vang05g08140 Vang05g08240 Vang05g08880 Vang05g08980 Vang05g09150 Vang05g09260 Vang05g09340 Vang05g09370 Vang05g09530 Vang05g09710 Vang05g09740 Vang05g10050 Vang05g10230 Vang05g10300 Vang05g10320 Vang05g10390 Vang05g10420 Vang05g10430 Vang05g10440 Vang05g10530 Vang05g10630 Vang05g10730
Vang05g10740 Vang0607s00100 Vang0610s00010 Vang0612s00080 Vang0615s00080 Vang0615s00110 Vang0620s00030 Vang0623s00110 Vang0623s00120 Vang0623s00130 Vang0630s00020 Vang0635s00040 Vang0635s00050 Vang0637s00020 Vang0638s00010 Vang0640s00020 Vang0642s00050 Vang0643s00020 Vang0645s00030 Vang0645s00080 Vang0647s00050 Vang0652s00010 Vang0652s00050 Vang0654s00090 Vang0654s00120
Vang0659s00050 Vang0661s00030 Vang0679s00040 Vang0690s00010 Vang0694s00040 Vang0694s00050 Vang0695s00020 Vang0697s00070 Vang0699s00020 Vang06g00110 Vang06g00350 Vang06g00640 Vang06g00880 Vang06g00890 Vang06g00970 Vang06g01070 Vang06g01340 Vang06g01370 Vang06g01460 Vang06g01540 Vang06g01550 Vang06g01590 Vang06g01840 Vang06g01900 Vang06g01940
Vang06g02040 Vang06g02700 Vang06g02800 Vang06g02910 Vang06g03340 Vang06g03360 Vang06g03430 Vang06g03960 Vang06g04080 Vang06g04090 Vang06g04170 Vang06g04250 Vang06g04290 Vang06g04350 Vang06g04360 Vang06g04440 Vang06g04570 Vang06g04580 Vang06g04610 Vang06g04660 Vang06g04670 Vang06g04820 Vang06g05000 Vang06g05010 Vang06g05310
Vang06g05480 Vang06g05490 Vang06g05560 Vang06g05660 Vang06g05680 Vang06g05710 Vang06g05730 Vang06g05750 Vang06g06150 Vang06g06160 Vang06g06210 Vang06g06510 Vang06g06540 Vang06g06560 Vang06g06780 Vang06g06820 Vang06g07100 Vang06g07170 Vang06g07310 Vang06g07430 Vang06g07480 Vang06g07510 Vang06g07540 Vang06g07560 Vang06g07610
Vang06g07640 Vang06g07650 Vang06g07890 Vang06g07990 Vang06g08050 Vang06g08130 Vang06g08330 Vang06g08620 Vang06g08650 Vang06g08840 Vang06g08890 Vang06g08910 Vang06g08920 Vang06g09050 Vang06g09220 Vang06g09330 Vang06g09350 Vang06g09440 Vang06g09500 Vang06g09590 Vang06g09850 Vang06g10030 Vang06g10110 Vang06g10210 Vang06g10350
Vang06g10390 Vang06g10410 Vang06g10550 Vang06g10560 Vang06g10790 Vang06g10830 Vang06g10850 Vang06g10860 Vang06g10920 Vang06g11000 Vang06g11060 Vang06g11110 Vang06g11120 Vang06g11270 Vang06g11280 Vang06g11290 Vang06g11310 Vang06g11530 Vang06g11610 Vang06g11720 Vang06g11730 Vang06g12060 Vang06g12100 Vang06g12420 Vang06g12510
Vang06g12790 Vang06g12870 Vang06g13010 Vang06g13060 Vang06g13080 Vang06g13150 Vang06g13190 Vang06g13260 Vang06g13410 Vang06g13440 Vang06g13550 Vang06g13570 Vang06g13820 Vang06g13950 Vang06g14260 Vang06g14370 Vang06g14510 Vang06g14630 Vang06g14750 Vang06g14790 Vang06g15030 Vang06g15050 Vang06g15080 Vang06g15460 Vang06g15530
Vang06g15560 Vang06g15770 Vang06g15880 Vang06g15950 Vang06g16260 Vang06g16290 Vang06g16530 Vang06g16610 Vang06g16660 Vang06g16900 Vang06g16970 Vang06g17000 Vang06g17020 Vang06g17040 Vang06g17180 Vang06g17270 Vang06g17330 Vang06g17410 Vang06g17430 Vang06g18250 Vang06g18340 Vang06g18510 Vang06g18530 Vang06g18580 Vang06g18610
Vang06g18640 Vang06g18650 Vang06g18750 Vang06g18790 Vang06g18830 Vang06g19210 Vang06g19220 Vang06g19260 Vang06g19480 Vang06g19630 Vang06g19780 Vang06g19990 Vang06g20050 Vang06g20200 Vang06g20260 Vang06g20290 Vang06g20320 Vang06g20370 Vang06g20390 Vang06g20440 Vang06g20450 Vang06g20530 Vang06g20720 Vang06g21080 Vang06g21380
Vang06g21470 Vang06g21510 Vang06g21640 Vang06g21870 Vang06g21930 Vang06g21960 Vang06g22100 Vang06g22150 Vang06g22160 Vang06g22350 Vang06g22500 Vang06g22700 Vang06g22710 Vang06g22750 Vang06g22790 Vang06g22810 Vang06g22880 Vang06g22940 Vang06g23310 Vang06g23340 Vang06g23380 Vang06g23550 Vang06g23560 Vang06g23600 Vang06g23610
Vang06g23720 Vang06g23740 Vang06g23880 Vang06g23960 Vang06g23990 Vang06g24460 Vang06g24550 Vang06g24740 Vang06g24840 Vang06g24870 Vang06g24900 Vang06g25070 Vang06g25180 Vang06g25450 Vang06g25520 Vang06g25720 Vang06g25820 Vang06g25920 Vang0703s00040 Vang0713s00010 Vang0715s00010 Vang0715s00040 Vang0717s00010 Vang0718s00010 Vang0719s00020
Vang0720s00030 Vang0723s00040 Vang0726s00030 Vang0728s00030 Vang0731s00040 Vang0733s00030 Vang0733s00080 Vang0738s00050 Vang0742s00020 Vang0746s00040 Vang0748s00020 Vang0751s00040 Vang0752s00050 Vang0758s00010 Vang0758s00030 Vang0767s00010 Vang0767s00020 Vang0767s00040 Vang0769s00010 Vang0771s00090 Vang0772s00030 Vang0775s00010 Vang0784s00040 Vang0786s00050 Vang0788s00070
Vang0790s00020 Vang0790s00030 Vang0791s00010 Vang0795s00060 Vang07g00140 Vang07g00180 Vang07g00200 Vang07g00220 Vang07g00490 Vang07g00540 Vang07g00740 Vang07g00840 Vang07g00950 Vang07g01020 Vang07g01220 Vang07g01250 Vang07g01260 Vang07g01550 Vang07g01600 Vang07g01610 Vang07g01830 Vang07g02030 Vang07g02070 Vang07g02100 Vang07g02150
Vang07g02210 Vang07g02310 Vang07g02420 Vang07g02470 Vang07g02860 Vang07g02900 Vang07g03050 Vang07g03110 Vang07g03200 Vang07g03300 Vang07g03410 Vang07g03590 Vang07g03670 Vang07g03690 Vang07g03740 Vang07g04010 Vang07g04160 Vang07g04370 Vang07g04500 Vang07g04720 Vang07g04880 Vang07g05410 Vang07g05500 Vang07g05510 Vang07g05670
Vang07g05700 Vang07g05760 Vang07g05920 Vang07g06030 Vang07g06250 Vang07g06700 Vang07g06790 Vang07g06830 Vang07g06890 Vang07g07010 Vang07g07030 Vang07g07280 Vang07g07440 Vang07g07620 Vang07g07780 Vang07g07790 Vang07g07800 Vang07g07870 Vang07g07930 Vang07g07940 Vang07g07990 Vang07g08020 Vang07g08090 Vang07g08190 Vang07g08220
Vang07g08460 Vang07g08560 Vang0800s00020 Vang0801s00010 Vang0812s00010 Vang0813s00010 Vang0818s00040 Vang0822s00020 Vang0841s00010 Vang0847s00010 Vang0847s00030 Vang0857s00100 Vang0858s00010 Vang0859s00010 Vang0864s00040 Vang0868s00060 Vang0869s00030 Vang0870s00050 Vang0872s00010 Vang0874s00020 Vang0878s00040 Vang0888s00020 Vang0892s00010 Vang0893s00010 Vang0894s00010
Vang0894s00030 Vang0895s00010 Vang0897s00010 Vang08g00020 Vang08g00130 Vang08g00450 Vang08g00590 Vang08g00660 Vang08g00810 Vang08g00860 Vang08g01000 Vang08g01050 Vang08g01120 Vang08g01240 Vang08g01360 Vang08g01390 Vang08g01400 Vang08g01490 Vang08g01650 Vang08g01690 Vang08g01740 Vang08g01760 Vang08g01960 Vang08g02010 Vang08g02020
Vang08g02140 Vang08g02190 Vang08g02230 Vang08g02330 Vang08g02350 Vang08g02380 Vang08g02430 Vang08g02450 Vang08g02470 Vang08g02500 Vang08g02570 Vang08g02730 Vang08g02760 Vang08g02900 Vang08g02940 Vang08g02960 Vang08g03130 Vang08g03230 Vang08g03240 Vang08g03310 Vang08g03340 Vang08g03360 Vang08g03470 Vang08g03850 Vang08g03860
Vang08g03920 Vang08g04140 Vang08g04240 Vang08g04340 Vang08g04350 Vang08g04400 Vang08g04410 Vang08g04540 Vang08g04580 Vang08g04590 Vang08g04840 Vang08g04980 Vang08g05050 Vang08g05310 Vang08g05330 Vang08g05520 Vang08g05850 Vang08g05860 Vang08g06110 Vang08g06240 Vang08g06310 Vang08g06400 Vang08g06440 Vang08g06600 Vang08g06810
Vang08g07010 Vang0900s00010 Vang0919s00020 Vang0927s00030 Vang0932s00010 Vang0934s00030 Vang0934s00040 Vang0945s00010 Vang0949s00030 Vang0949s00040 Vang0968s00020 Vang0972s00020 Vang0990s00050 Vang0994s00040 Vang0995s00040 Vang0999s00010 Vang09g00040 Vang09g00110 Vang09g00230 Vang09g00380 Vang09g00410 Vang09g00420 Vang09g00560 Vang09g00620 Vang09g00660
Vang09g00740 Vang09g00960 Vang09g01030 Vang09g01180 Vang09g01210 Vang09g01420 Vang09g01840 Vang09g01850 Vang09g01920 Vang09g02340 Vang09g02480 Vang09g02540 Vang09g02610 Vang09g02670 Vang09g02680 Vang09g02770 Vang09g02810 Vang09g02830 Vang09g02890 Vang09g02920 Vang09g02970 Vang09g03000 Vang09g03060 Vang09g03230 Vang09g03250
Vang09g03400 Vang09g03410 Vang09g03450 Vang09g03770 Vang09g03900 Vang09g04110 Vang09g04360 Vang09g04580 Vang09g04590 Vang09g04720 Vang09g04920 Vang09g04930 Vang09g05040 Vang09g05100 Vang09g05130 Vang09g05170 Vang09g05320 Vang09g05360 Vang09g05410 Vang09g05470 Vang09g05700 Vang09g05890 Vang09g05990 Vang09g06110 Vang09g06310
Vang09g06540 Vang09g06550 Vang09g06580 Vang09g06620 Vang09g06630 Vang09g06750 Vang09g06760 Vang09g06820 Vang09g06970 Vang09g06990 Vang09g07310 Vang09g07510 Vang09g07600 Vang09g07650 Vang09g07680 Vang09g07900 Vang09g08210 Vang09g08410 Vang09g08660 Vang09g08670 Vang09g08760 Vang09g08780 Vang09g08810 Vang09g08920 Vang09g09050
Vang09g09160 Vang1012s00010 Vang1027s00020 Vang1027s00030 Vang1028s00020 Vang1031s00030 Vang1042s00010 Vang1052s00010 Vang1053s00030 Vang1055s00010 Vang1058s00010 Vang1063s00020 Vang1074s00020 Vang1086s00020 Vang10g00030 Vang10g00050 Vang10g00240 Vang10g00390 Vang10g00550 Vang10g00590 Vang10g00700 Vang10g00710 Vang10g00870 Vang10g01010 Vang10g01150
Vang10g01180 Vang10g01230 Vang10g01350 Vang10g01380 Vang10g01410 Vang10g01580 Vang10g01680 Vang10g01710 Vang10g01800 Vang10g02000 Vang10g02140 Vang10g02180 Vang10g02190 Vang10g02240 Vang10g02250 Vang10g02260 Vang10g02380 Vang10g02430 Vang10g02800 Vang10g03090 Vang10g03290 Vang10g03380 Vang10g03510 Vang10g03680 Vang10g03860
Vang10g03920 Vang10g03960 Vang10g04320 Vang10g04340 Vang10g04460 Vang10g04470 Vang10g04620 Vang10g04970 Vang10g05100 Vang10g05240 Vang10g05300 Vang10g05360 Vang10g05370 Vang10g05430 Vang10g05440 Vang10g05460 Vang10g05490 Vang10g05530 Vang10g05560 Vang10g05760 Vang10g05850 Vang10g05860 Vang10g06280 Vang10g06350 Vang10g06450
Vang10g06870 Vang10g06910 Vang10g07040 Vang10g07160 Vang10g07220 Vang10g07280 Vang1107s00010 Vang1155s00020 Vang1168s00010 Vang1177s00020 Vang11g00040 Vang11g00190 Vang11g00220 Vang11g00360 Vang11g00390 Vang11g00410 Vang11g00470 Vang11g00690 Vang11g00720 Vang11g00730 Vang11g00740 Vang11g00750 Vang11g00900 Vang11g00990 Vang11g01170
Vang11g01260 Vang11g01280 Vang11g01380 Vang11g01510 Vang11g01520 Vang11g01640 Vang11g01650 Vang11g01850 Vang11g02070 Vang11g02170 Vang11g02190 Vang11g02240 Vang11g02250 Vang11g02390 Vang11g02420 Vang11g02660 Vang11g02690 Vang11g02720 Vang11g02830 Vang11g02930 Vang11g02970 Vang11g03030 Vang11g03110 Vang11g03210 Vang11g03240
Vang11g03340 Vang11g03390 Vang11g03610 Vang11g03950 Vang11g03990 Vang11g04030 Vang11g04040 Vang11g04140 Vang11g04280 Vang11g04460 Vang11g04510 Vang11g04550 Vang11g04560 Vang11g04570 Vang11g04610 Vang11g04850 Vang11g04860 Vang11g04930 Vang11g04990 Vang11g05040 Vang11g05070 Vang11g05200 Vang11g05230 Vang11g05370 Vang11g05490
Vang11g05500 Vang11g05530 Vang11g05630 Vang11g05720 Vang11g05750 Vang11g05810 Vang11g05860 Vang11g05960 Vang11g06010 Vang11g06180 Vang11g06190 Vang11g06290 Vang11g06490 Vang11g06500 Vang11g06510 Vang11g06520 Vang11g06720 Vang11g06760 Vang11g06800 Vang11g07070 Vang11g07140 Vang11g07300 Vang11g07320 Vang11g07540 Vang11g07570
Vang11g07650 Vang11g07660 Vang11g07800 Vang11g07810 Vang11g07950 Vang11g08060 Vang11g08200 Vang11g08230 Vang11g08270 Vang11g08450 Vang11g08520 Vang11g08530 Vang11g08580 Vang11g08790 Vang11g08800 Vang11g08860 Vang11g08950 Vang11g09350 Vang11g09610 Vang11g09650 Vang11g09740 Vang11g09920 Vang11g09940 Vang11g10180 Vang11g10190
Vang11g10350 Vang11g10390 Vang11g10540 Vang11g10720 Vang11g11080 Vang11g11110 Vang11g11440 Vang11g11490 Vang11g11600 Vang11g11790 Vang11g11850 Vang11g12020 Vang11g12290 Vang11g12330 Vang11g12520 Vang11g12550 Vang11g12700 Vang11g12720 Vang11g13120 Vang11g13130 Vang11g13140 Vang11g13160 Vang11g13380 Vang11g13400 Vang11g13410
Vang11g13420 Vang11g13640 Vang11g13690 Vang11g13780 Vang11g13850 Vang11g13870 Vang11g13880 Vang11g13910 Vang11g13970 Vang11g14140 Vang11g14270 Vang11g14310 Vang11g14430 Vang11g14550 Vang11g14620 Vang11g14640 Vang11g14720 Vang11g14820 Vang11g14950 Vang11g14960 Vang11g14990 Vang11g15030 Vang11g15190 Vang11g15410 Vang11g15440
Vang11g15450 Vang11g15500 Vang11g15520 Vang11g15620 Vang11g15670 Vang11g15740 Vang11g16000 Vang11g16470 Vang11g16510 Vang11g16610 Vang11g16790 Vang11g16940 Vang11g17090 Vang11g17130 Vang11g17260 Vang11g17270 Vang11g17300 Vang11g17540 Vang11g17550 Vang11g17680 Vang11g17740 Vang11g18050 Vang11g18130 Vang11g18140 Vang11g18200
Vang11g18500 Vang11g18950 Vang11g18970 Vang1271s00010 Vang1360s00010 Vang1439s00010 Vang1445s00010 Vang1575s00010 Vang1577s00010 Vang1636s00010 Vang1701s00010 Vang1709s00010 Vang1800s00010 Vang1810s00010 Vang1841s00010 Vang1879s00010 Vang1905s00010 Vang1927s00010 Vang1943s00010 Vang1946s00010 Vang2017s00010 Vang2039s00010 Vang2093s00010 Vang2097s00010 Vang2178s00010
Vang2234s00010 Vang2696s00010 Vang2724s00010 Vang2753s00010 Vang2871s00010 Vang3113s00010 Vang3291s00010
